A KEGG organism pathway
Organism: Lacticaseibacillus huelsenbergensis (Prokaryotes > Bacteria > Bacilli > Lacticaseibacillus)
The steps and any description are KEGG's general ones. This genome's genes are matched to them by orthology.
Only part of this genome's gene assignments is listed here.

## Genes
* mvk (LHUE1_002547): mevalonate kinase [K00869; EC 2.7.1.36]

This pathway is Peroxisome - Lacticaseibacillus huelsenbergensis.
KEGG pathway lhn04146
Class: Cellular Processes > Transport and catabolism
